galactose metabolic pathway
Chinchilla lanigera, Rat Genome Database Pathway Ontology annotations

Those metabolic reactions involved in the synthesis, utilization and/or degradation of galactose - an aldohexose epimeric with glucose at the 4 carbon. Galactose is a component of lactose and other oligosaccharides, cerebrosides and gangliosides, and of various glycolipids and glycoproteins.

Identifier: PW:0000042
Parent terms: is a carbohydrate metabolic pathway
Child terms with annotated genes: altered galactose metabolic pathway (1)
Evidence codes: ISO sequence orthology

Genes annotated directly: ISO from SMPDB (13):
B4galt1 G6pc1 Gaa Gale Galk1 Galt Gck Gla Glb1 Hk1 Lct Pgm1 Ugp2
